Organism: Thellungiella parvula
Source: TparvulaCyc enzyme list, placed on PMN pathways by enzyme name (computationally predicted pathway/genome database)

Steps:
1. GMP + H2O => guanosine + phosphate (EC 3.1.3.5)
   no enzyme is linked to this step in the database
2. H+ + H2O + guanosine => ammonium + xanthosine (EC 3.5.4.15)
   no enzyme is linked to this step in the database
3. xanthosine + H2O => D-ribofuranose + xanthine (EC 3.2.2.1)
   no enzyme is linked to this step in the database
4. xanthine + NAD+ + H2O <=> urate + NADH + H+ (EC 1.17.1.4)
   enzyme: xanthine:NAD+ oxidoreductase, encoded by TP7G32650

Genes (1): TP7G32650

The pathway described above is: guanosine nucleotides degradation I

Identifier: PWY-6607
Pathway class: Guanosine Nucleotide Degradation
Part of: superpathway of guanosine nucleotides degradation (plants)
Evidence in the reference record: computational

Summary (from the reference record of this pathway):
General Background The distinction between nucleoside degradation and salvage is not always straight forward. A general rule is that degradation pathways start with the nucleotide forms and convert them to simpler forms, eventually leading to complete mineralization, while salvage pathways start with either the nucleoside or the free base form, and convert those to the nucleotide forms. Nucleotide recycling is achieved by a combination of both types - a nucleotide is partially degraded via a degradation pathway, but the products are shuttled into a salvage pathway rather then towrds complete mineralization. About This Pathway In most plants, purine nucleotides are completely degraded to CO2 and ammonia via the ureides S-allantoin and allantoate. This degradation proceeds via the intermediates xanthine and urate. The initial step of GMP degradation in this pathway is the conversion of GMP to guanosine, which is degraded to xanthine via xanthosine. A different route from guanosine to xanthine is described in pathway guanosine nucleotides degradation II. Studies in tea leaves and cultured Catharanthus roseus cells showed that guanosine deaminase activity was much higher than that of guanine deaminase, indicating that degradation of GMP via the pathway depicted here is likely to be the major route in this plant. However, the guanosine deaminase enzymatic activity has not been reported from other sources. Regardless of the exact steps leading to its formation, xanthine is converted to urate by xanthine dehydrogenase [PMID 14726515], and the latter is converted to S-allantoin as described in urate degradation to allantoin.
